A KEGG organism pathway
Organism: Streptomyces rapamycinicus (Prokaryotes > Bacteria > Actinomycetota > Streptomyces)
Genes are placed on KEGG's reference pathway by orthology. The organism may not use every step.

Reactions
L-Tyrosine <=> 3-(4-Hydroxyphenyl)pyruvate. L-Tyrosine + 2-Oxoglutarate <=> 3-(4-Hydroxyphenyl)pyruvate + L-Glutamate (R00734, EC 2.6.1.1, 2.6.1.9). Catalysed by aspartate aminotransferase: M271_21730; histidinol-phosphate aminotransferase: M271_00335, M271_25440, M271_36120, M271_36970, M271_47035, M271_48185.
Prephenate => 3-(4-Hydroxyphenyl)pyruvate. Prephenate + NAD+ <=> 3-(4-Hydroxyphenyl)pyruvate + CO2 + NADH + H+ (R01728, EC 1.3.1.12). Catalysed by prephenate dehydrogenase: M271_09155, M271_27670, M271_37505.

The pathway described above: Novobiocin biosynthesis - Streptomyces rapamycinicus
KEGG pathway src00401
Class: Metabolism > Biosynthesis of other secondary metabolites
